AMP biosynthesis via de novo pathway in Furculomyces boomerangus

Class: Purine metabolism. Proteins placed by automatic annotation (unreviewed entries).

Sub-pathway: AMP from IMP
Step 1 of 2: adenylosuccinate synthase (EC 6.3.4.4). Genes: BB559_002313 (A0A2T9YWA7)
  IMP + L-aspartate + GTP = N(6)-(1,2-dicarboxyethyl)-AMP + GDP + phosphate + 2 H(+) [RHEA:15753]
Step 2 of 2: adenylosuccinate lyase (EC 4.3.2.2). Genes: BB559_001164 (A0A2T9Z333)
  N(6)-(1,2-dicarboxyethyl)-AMP = fumarate + AMP [RHEA:16853]
  (2S)-2-[5-amino-1-(5-phospho-beta-D-ribosyl)imidazole-4-carboxamido]succinate = 5-amino-1-(5-phospho-beta-D-ribosyl)imidazole-4-carboxamide + fumarate [RHEA:23920]
